RNA processing > organelle machinery > pre-mRNA splicing > mitochondrial RNA splicing > group-II intron splicing > splicing factor (mPTH)
Beta vulgaris, MapMan bin assignment (PLAZA 5.0)

Identifier: 16.11.4.2.1.9
Parent bin: RNA processing > organelle machinery > pre-mRNA splicing > mitochondrial RNA splicing > group-II intron splicing

Genes assigned to this bin (1):
- EL10Ac4g10380
